Organism: Rheinheimera mesophila. Proteins placed by automatic annotation (unreviewed entries).

Member: ribonucleoside-diphosphate reductase (EC 1.17.4.1). Genes: EIK76_01400 (A0A3P3QNG1)
  a 2'-deoxyribonucleoside 5'-diphosphate + [thioredoxin]-disulfide + H2O = a ribonucleoside 5'-diphosphate + [thioredoxin]-dithiol [RHEA:23252]
Other members. Genes: EIK76_01405 (A0A3P3QNF4)

Pathway: DNA replication (genetic information processing) in Rheinheimera mesophila.
